Pathway: Fatty acid biosynthesis - Chryseobacterium taklimakanense
KEGG pathway ctak00061
Organism: Chryseobacterium taklimakanense (Prokaryotes > Bacteria > Bacteroidota > Chryseobacterium)
Genes are placed on KEGG's reference pathway by orthology. The organism may not use every step.
Class: Metabolism > Lipid metabolism

[Fatty acid biosynthesis, elongation (module M00083, complete in this genome)]
(1) Acetyl-[acyl-carrier protein] + Malonyl-[acyl-carrier protein] => Acetoacetyl-[acp]. Acetyl-[acyl-carrier protein] + Malonyl-[acyl-carrier protein] <=> Acetoacetyl-[acp] + CO2 + Acyl-carrier protein (R04355, EC 2.3.1.179). Catalysed by 3-oxoacyl-[acyl-carrier-protein] synthase II: fabF (4412677_01250).
(2) Acetoacetyl-[acp] <=> (3R)-3-Hydroxybutanoyl-[acyl-carrier protein]. (3R)-3-Hydroxybutanoyl-[acyl-carrier protein] + NADP+ <=> Acetoacetyl-[acp] + NADPH + H+ (R04533, EC 1.1.1.100). Catalysed by 3-oxoacyl-[acyl-carrier protein] reductase: fabG_1 (4412677_01636).
(3) (3R)-3-Hydroxybutanoyl-[acyl-carrier protein] <=> But-2-enoyl-[acyl-carrier protein]. (3R)-3-Hydroxybutanoyl-[acyl-carrier protein] <=> But-2-enoyl-[acyl-carrier protein] + H2O (R04428, EC 4.2.1.59). Catalysed by UDP-3-O-[3-hydroxymyristoyl] N-acetylglucosamine deacetylase / 3-hydroxyacyl-[acyl-carrier-protein] dehydratase: lpxC (4412677_01060).
(4) But-2-enoyl-[acyl-carrier protein] <=> Butyryl-[acp]. Butyryl-[acp] + NAD+ <=> But-2-enoyl-[acyl-carrier protein] + NADH + H+ (R04429, EC 1.3.1.9). Catalysed by enoyl-[acyl-carrier protein] reductase / trans-2-enoyl-CoA reductase (NAD+): 4412677_01117; enoyl-[acyl-carrier protein] reductase II: 4412677_02472.
(5) Butyryl-[acp] + Malonyl-[acyl-carrier protein] => 3-Oxohexanoyl-[acp]. Butyryl-[acp] + Malonyl-[acyl-carrier protein] <=> 3-Oxohexanoyl-[acp] + CO2 + Acyl-carrier protein (R04952, EC 2.3.1.179). Catalysed by 3-oxoacyl-[acyl-carrier-protein] synthase II: fabF.
(6) 3-Oxohexanoyl-[acp] <=> (3R)-3-Hydroxyhexanoyl-[acyl-carrier protein]. (3R)-3-Hydroxyhexanoyl-[acyl-carrier protein] + NADP+ <=> 3-Oxohexanoyl-[acp] + NADPH + H+ (R04953, EC 1.1.1.100). Catalysed by 3-oxoacyl-[acyl-carrier protein] reductase: fabG_1.
(7) (3R)-3-Hydroxyhexanoyl-[acyl-carrier protein] <=> trans-Hex-2-enoyl-[acp]. (3R)-3-Hydroxyhexanoyl-[acyl-carrier protein] <=> trans-Hex-2-enoyl-[acp] + H2O (R04954, EC 4.2.1.59). Catalysed by UDP-3-O-[3-hydroxymyristoyl] N-acetylglucosamine deacetylase / 3-hydroxyacyl-[acyl-carrier-protein] dehydratase: lpxC.
(8) trans-Hex-2-enoyl-[acp] <=> Hexanoyl-[acp]. Hexanoyl-[acp] + NAD+ <=> trans-Hex-2-enoyl-[acp] + NADH + H+ (R04955, EC 1.3.1.9). Catalysed by enoyl-[acyl-carrier protein] reductase / trans-2-enoyl-CoA reductase (NAD+): 4412677_01117; enoyl-[acyl-carrier protein] reductase II: 4412677_02472.
(9) Hexanoyl-[acp] + Malonyl-[acyl-carrier protein] => 3-Oxooctanoyl-[acp]. Hexanoyl-[acp] + Malonyl-[acyl-carrier protein] <=> 3-Oxooctanoyl-[acp] + CO2 + Acyl-carrier protein (R04957, EC 2.3.1.179). Catalysed by 3-oxoacyl-[acyl-carrier-protein] synthase II: fabF.
(10) 3-Oxooctanoyl-[acp] <=> (3R)-3-Hydroxyoctanoyl-[acyl-carrier protein]. (3R)-3-Hydroxyoctanoyl-[acyl-carrier protein] + NADP+ <=> 3-Oxooctanoyl-[acp] + NADPH + H+ (R04536, EC 1.1.1.100). Catalysed by 3-oxoacyl-[acyl-carrier protein] reductase: fabG_1.
(11) (3R)-3-Hydroxyoctanoyl-[acyl-carrier protein] <=> trans-Oct-2-enoyl-[acp]. (3R)-3-Hydroxyoctanoyl-[acyl-carrier protein] <=> trans-Oct-2-enoyl-[acp] + H2O (R04537, EC 4.2.1.59). Catalysed by UDP-3-O-[3-hydroxymyristoyl] N-acetylglucosamine deacetylase / 3-hydroxyacyl-[acyl-carrier-protein] dehydratase: lpxC.
(12) trans-Oct-2-enoyl-[acp] <=> Octanoyl-[acp]. Octanoyl-[acp] + NAD+ <=> trans-Oct-2-enoyl-[acp] + NADH + H+ (R04958, EC 1.3.1.9). Catalysed by enoyl-[acyl-carrier protein] reductase / trans-2-enoyl-CoA reductase (NAD+): 4412677_01117; enoyl-[acyl-carrier protein] reductase II: 4412677_02472.
(13) Octanoyl-[acp] + Malonyl-[acyl-carrier protein] => 3-Oxodecanoyl-[acp]. Octanoyl-[acp] + Malonyl-[acyl-carrier protein] <=> 3-Oxodecanoyl-[acp] + CO2 + Acyl-carrier protein (R04960, EC 2.3.1.179). Catalysed by 3-oxoacyl-[acyl-carrier-protein] synthase II: fabF.
(14) 3-Oxodecanoyl-[acp] <=> (3R)-3-Hydroxydecanoyl-[acyl-carrier protein]. (3R)-3-Hydroxydecanoyl-[acyl-carrier protein] + NADP+ <=> 3-Oxodecanoyl-[acp] + NADPH (R04534, EC 1.1.1.100). Catalysed by 3-oxoacyl-[acyl-carrier protein] reductase: fabG_1.
(15) (3R)-3-Hydroxydecanoyl-[acyl-carrier protein] <=> trans-Dec-2-enoyl-[acp]. (3R)-3-Hydroxydecanoyl-[acyl-carrier protein] <=> trans-Dec-2-enoyl-[acp] + H2O (R04535, EC 4.2.1.59). Catalysed by UDP-3-O-[3-hydroxymyristoyl] N-acetylglucosamine deacetylase / 3-hydroxyacyl-[acyl-carrier-protein] dehydratase: lpxC.
(16) trans-Dec-2-enoyl-[acp] <=> Decanoyl-[acp]. Decanoyl-[acp] + NAD+ <=> trans-Dec-2-enoyl-[acp] + NADH + H+ (R04961, EC 1.3.1.9). Catalysed by enoyl-[acyl-carrier protein] reductase / trans-2-enoyl-CoA reductase (NAD+): 4412677_01117; enoyl-[acyl-carrier protein] reductase II: 4412677_02472.
(17) Decanoyl-[acp] + Malonyl-[acyl-carrier protein] => 3-Oxododecanoyl-[acp]. Decanoyl-[acp] + Malonyl-[acyl-carrier protein] <=> 3-Oxododecanoyl-[acp] + CO2 + Acyl-carrier protein (R04963, EC 2.3.1.179). Catalysed by 3-oxoacyl-[acyl-carrier-protein] synthase II: fabF.
(18) 3-Oxododecanoyl-[acp] <=> (3R)-3-Hydroxydodecanoyl-[acyl-carrier protein]. (3R)-3-Hydroxydodecanoyl-[acyl-carrier protein] + NADP+ <=> 3-Oxododecanoyl-[acp] + NADPH + H+ (R04964, EC 1.1.1.100). Catalysed by 3-oxoacyl-[acyl-carrier protein] reductase: fabG_1.
(19) (3R)-3-Hydroxydodecanoyl-[acyl-carrier protein] <=> trans-Dodec-2-enoyl-[acp]. (3R)-3-Hydroxydodecanoyl-[acyl-carrier protein] <=> trans-Dodec-2-enoyl-[acp] + H2O (R04965, EC 4.2.1.59). Catalysed by UDP-3-O-[3-hydroxymyristoyl] N-acetylglucosamine deacetylase / 3-hydroxyacyl-[acyl-carrier-protein] dehydratase: lpxC.
(20) trans-Dodec-2-enoyl-[acp] <=> Dodecanoyl-[acyl-carrier protein]. Dodecanoyl-[acyl-carrier protein] + NAD+ <=> trans-Dodec-2-enoyl-[acp] + NADH + H+ (R04724, EC 1.3.1.9). Catalysed by enoyl-[acyl-carrier protein] reductase / trans-2-enoyl-CoA reductase (NAD+): 4412677_01117; enoyl-[acyl-carrier protein] reductase II: 4412677_02472.
(21) Dodecanoyl-[acyl-carrier protein] + Malonyl-[acyl-carrier protein] => 3-Oxotetradecanoyl-[acp]. Dodecanoyl-[acyl-carrier protein] + Malonyl-[acyl-carrier protein] <=> 3-Oxotetradecanoyl-[acp] + CO2 + Acyl-carrier protein (R04726, EC 2.3.1.179). Catalysed by 3-oxoacyl-[acyl-carrier-protein] synthase II: fabF.
(22) 3-Oxotetradecanoyl-[acp] <=> (3R)-3-Hydroxytetradecanoyl-[acyl-carrier protein]. (3R)-3-Hydroxytetradecanoyl-[acyl-carrier protein] + NADP+ <=> 3-Oxotetradecanoyl-[acp] + NADPH + H+ (R04566, EC 1.1.1.100). Catalysed by 3-oxoacyl-[acyl-carrier protein] reductase: fabG_1.
(23) (3R)-3-Hydroxytetradecanoyl-[acyl-carrier protein] <=> trans-Tetradec-2-enoyl-[acp]. (3R)-3-Hydroxytetradecanoyl-[acyl-carrier protein] <=> trans-Tetradec-2-enoyl-[acp] + H2O (R04568, EC 4.2.1.59). Catalysed by UDP-3-O-[3-hydroxymyristoyl] N-acetylglucosamine deacetylase / 3-hydroxyacyl-[acyl-carrier-protein] dehydratase: lpxC.
(24) trans-Tetradec-2-enoyl-[acp] <=> Tetradecanoyl-[acp]. Tetradecanoyl-[acp] + NAD+ <=> trans-Tetradec-2-enoyl-[acp] + NADH + H+ (R04966, EC 1.3.1.9). Catalysed by enoyl-[acyl-carrier protein] reductase / trans-2-enoyl-CoA reductase (NAD+): 4412677_01117; enoyl-[acyl-carrier protein] reductase II: 4412677_02472.
(25) Tetradecanoyl-[acp] + Malonyl-[acyl-carrier protein] => 3-Oxohexadecanoyl-[acp]. Tetradecanoyl-[acp] + Malonyl-[acyl-carrier protein] <=> 3-Oxohexadecanoyl-[acp] + CO2 + Acyl-carrier protein (R04968, EC 2.3.1.179). Catalysed by 3-oxoacyl-[acyl-carrier-protein] synthase II: fabF.
(26) 3-Oxohexadecanoyl-[acp] <=> (3R)-3-Hydroxypalmitoyl-[acyl-carrier protein]. (3R)-3-Hydroxypalmitoyl-[acyl-carrier protein] + NADP+ <=> 3-Oxohexadecanoyl-[acp] + NADPH + H+ (R04543, EC 1.1.1.100). Catalysed by 3-oxoacyl-[acyl-carrier protein] reductase: fabG_1.
(27) (3R)-3-Hydroxypalmitoyl-[acyl-carrier protein] <=> trans-Hexadec-2-enoyl-[acp]. (3R)-3-Hydroxypalmitoyl-[acyl-carrier protein] <=> trans-Hexadec-2-enoyl-[acp] + H2O (R04544, EC 4.2.1.59). Catalysed by UDP-3-O-[3-hydroxymyristoyl] N-acetylglucosamine deacetylase / 3-hydroxyacyl-[acyl-carrier-protein] dehydratase: lpxC.
(28) trans-Hexadec-2-enoyl-[acp] <=> Hexadecanoyl-[acp]. Hexadecanoyl-[acp] + NAD+ <=> trans-Hexadec-2-enoyl-[acp] + NADH + H+ (R04969, EC 1.3.1.9). Catalysed by enoyl-[acyl-carrier protein] reductase / trans-2-enoyl-CoA reductase (NAD+): 4412677_01117; enoyl-[acyl-carrier protein] reductase II: 4412677_02472.

[Fatty acid biosynthesis, initiation (module M00082, complete in this genome)]
(1) Acetyl-CoA <=> Malonyl-CoA. ATP + Acetyl-CoA + HCO3- <=> ADP + Orthophosphate + Malonyl-CoA (R00742, EC 6.4.1.2). Catalysed by acetyl-CoA carboxylase, biotin carboxylase subunit: accC (4412677_01314); acetyl-CoA carboxylase carboxyl transferase subunit alpha: accA (4412677_01320); acetyl-CoA carboxylase carboxyl transferase subunit beta: accD (4412677_01536); acetyl-CoA carboxylase biotin carboxyl carrier protein: accB (4412677_01313).
(2) Malonyl-CoA => Malonyl-[acyl-carrier protein]. Malonyl-CoA + Acyl-carrier protein <=> CoA + Malonyl-[acyl-carrier protein] (R01626, EC 2.3.1.39). Catalysed by [acyl-carrier-protein] S-malonyltransferase: fabD (4412677_01852).
(3) From the substrate of step 1: Acetyl-CoA => Acetyl-[acyl-carrier protein]. Reaction R01624. No gene is listed for this step.
(4) Acetyl-[acyl-carrier protein] + Malonyl-[acyl-carrier protein] => Acetoacetyl-[acp]. Reaction R04355 (fabF), as in step 1 of module M00083.
Alternative to steps 3-4: Acetyl-CoA + Malonyl-[acyl-carrier protein] => Acetoacetyl-[acp]. Acetyl-CoA + Malonyl-[acyl-carrier protein] <=> Acetoacetyl-[acp] + CoA + CO2 (R10707, EC 2.3.1.180). Catalysed by 3-oxoacyl-[acyl-carrier-protein] synthase III: fabH_1 (4412677_00574), fabH_2 (4412677_02633).

[Further reactions]
Hexadecanoic acid => Palmitoyl-CoA. ATP + Hexadecanoic acid + CoA <=> AMP + Palmitoyl-CoA + Diphosphate (R01280, EC 6.2.1.3). Catalysed by long-chain-fatty-acid---CoA ligase: 4412677_00216, 4412677_00865.
Acyl-[acyl-carrier protein] + Malonyl-[acyl-carrier protein] => 3-Oxoacyl-[acyl-carrier protein]. Acyl-[acyl-carrier protein] + Malonyl-[acyl-carrier protein] <=> 3-Oxoacyl-[acyl-carrier protein] + CO2 + Acyl-carrier protein (R02768, EC 2.3.1.179). Catalysed by 3-oxoacyl-[acyl-carrier-protein] synthase II: fabF.
3-Oxoacyl-[acyl-carrier protein] <=> (3R)-3-Hydroxyacyl-[acyl-carrier protein]. (3R)-3-Hydroxyacyl-[acyl-carrier protein] + NADP+ <=> 3-Oxoacyl-[acyl-carrier protein] + NADPH + H+ (R02767, EC 1.1.1.100). Catalysed by 3-oxoacyl-[acyl-carrier protein] reductase: fabG_1.
(3R)-3-Hydroxyacyl-[acyl-carrier protein] <=> trans-2,3-Dehydroacyl-[acyl-carrier protein]. (3R)-3-Hydroxyacyl-[acyl-carrier protein] <=> trans-2,3-Dehydroacyl-[acyl-carrier protein] + H2O (R10208, EC 4.2.1.59). Catalysed by UDP-3-O-[3-hydroxymyristoyl] N-acetylglucosamine deacetylase / 3-hydroxyacyl-[acyl-carrier-protein] dehydratase: lpxC.
trans-2,3-Dehydroacyl-[acyl-carrier protein] <=> Acyl-[acyl-carrier protein]. Acyl-[acyl-carrier protein] + NAD+ <=> trans-2,3-Dehydroacyl-[acyl-carrier protein] + NADH + H+ (R01403, EC 1.3.1.9). Catalysed by enoyl-[acyl-carrier protein] reductase / trans-2-enoyl-CoA reductase (NAD+): 4412677_01117; enoyl-[acyl-carrier protein] reductase II: 4412677_02472.
Hexadecanoyl-[acp] + Malonyl-[acyl-carrier protein] => 3-Oxostearoyl-[acp]. Hexadecanoyl-[acp] + Malonyl-[acyl-carrier protein] <=> 3-Oxostearoyl-[acp] + Acyl-carrier protein + CO2 (R07762, EC 2.3.1.179). Catalysed by 3-oxoacyl-[acyl-carrier-protein] synthase II: fabF.
3-Oxostearoyl-[acp] <=> (3R)-3-Hydroxyoctadecanoyl-[acyl-carrier protein]. 3-Oxostearoyl-[acp] + NADPH + H+ <=> (3R)-3-Hydroxyoctadecanoyl-[acyl-carrier protein] + NADP+ (R07763, EC 1.1.1.100). Catalysed by 3-oxoacyl-[acyl-carrier protein] reductase: fabG_1.
(2E)-Octadecenoyl-[acp] <=> Octadecanoyl-[acyl-carrier protein]. (2E)-Octadecenoyl-[acp] + NADH + H+ <=> Octadecanoyl-[acyl-carrier protein] + NAD+ (R07765, EC 1.3.1.9). Catalysed by enoyl-[acyl-carrier protein] reductase II: 4412677_02472.
Octadecanoyl-[acyl-carrier protein] => Oleoyl-[acyl-carrier protein]. Octadecanoyl-[acyl-carrier protein] + 2 Reduced ferredoxin + Oxygen + 2 H+ <=> Oleoyl-[acyl-carrier protein] + 2 Oxidized ferredoxin + 2 H2O (R03370, EC 1.14.19.2). Catalysed by acyl-[acyl-carrier protein] desaturase: desA1 (4412677_00299).
Hexadecanoyl-[acp] => Hexadecenoyl-[acyl-carrier protein]. Hexadecanoyl-[acp] + 2 Reduced ferredoxin + Oxygen + 2 H+ <=> Hexadecenoyl-[acyl-carrier protein] + 2 Oxidized ferredoxin + 2 H2O (R08161, EC 1.14.19.2). Catalysed by acyl-[acyl-carrier protein] desaturase: desA1.
Long-chain fatty acid => Long-chain acyl-CoA. ATP + Long-chain fatty acid + CoA <=> AMP + Diphosphate + Long-chain acyl-CoA (R00390, EC 6.2.1.3). Catalysed by long-chain-fatty-acid---CoA ligase: 4412677_00216, 4412677_00865.

[Other genes on the map]
acpP (4412677_01249): Acyl carrier protein [K02078]

[Modules complete in this genome]
beta-Oxidation, acyl-CoA synthesis (M00086)
Fatty acid biosynthesis, initiation (M00082)
Fatty acid biosynthesis, elongation (M00083)
